Cysteine biosynthesis in Paraclostridium bifermentans DSM 14991

Genome GCF_019916025.1 (Clostridia); 3 of 8 orthologous groups present.

- CysI, Sulfite reductase beta subunit (hemoprotein) (COG0155; EC 1.8.1.2): KXZ80_RS09295 (WP_021433202.1, 516 aa)
- CysE, Serine acetyltransferase (COG1045; EC 2.3.1.30): KXZ80_RS06695 (WP_021432702.1, 171 aa)
- CysK, Cysteine synthase (COG0031; EC 2.5.1.47): KXZ80_RS06690 (WP_021432701.1, 300 aa)
Not found in this genome: CysN (COG2895), MET3 (COG2046), CysC (COG0529), CysH (COG0175), CysJ (COG0369)
